Organism: Gymnopus androsaceus JB14. Proteins placed by automatic annotation (unreviewed entries).

Sub-pathway: CTP from UDP
Step 2 of 2: CTP synthase (glutamine hydrolyzing) (EC 6.3.4.2). Genes: BT96DRAFT_1074947 (A0A6A4GRW9), BT96DRAFT_967277 (A0A6A4H5N5)
  UTP + L-glutamine + ATP + H2O = CTP + L-glutamate + ADP + phosphate + 2 H(+) [RHEA:26426]

Pathway: CTP biosynthesis via de novo pathway (pyrimidine metabolism) in Gymnopus androsaceus JB14.
